Organism: Ketogulonicigenium robustum. Proteins placed by automatic annotation (unreviewed entries).

Other members. Genes: lspA (BVG79_02038, A0A1W6P1I9)

Pathway: lipoprotein biosynthesis (signal peptide cleavage) (protein modification) in Ketogulonicigenium robustum.
